Betaine Metabolism (SMP0063600, PW064576)

Organism: Mus musculus
Category: Metabolite Pathway / Metabolic
Propagated by homology from PW000012

Description
Betaine (or trimethylglycine) is similar to choline (trimethylaminoethanol) but differs in choline's terminal carboxylic acid group trimethylglycine is reduced to a hydroxyl group. Betaine is obtained from diet as betaine or compounds containing choline in foods such as whole grains, beets and spinach. Betaine can also be synthesized from choline in the liver and kidney. First, choline is oxidized to betaine aldehyde by mitochondrial choline oxidase (choline dehydrogenase). Then, betaine aldehyde dehydrogenase oxidizes betaine aldehyde to betaine in the mitochondria or cytoplasm. In the liver, betaine functions as a methyl donor similar to choline, folic acid, S-adenosyl methionine and vitamin B12. Methyl donors are important for liver function, cellular replication and detoxification reactions. Betaine is also involved in the production of carnitine to protect from kidney damage and functions as an osmoprotectant in the inner medulla.

Proteins
S-adenosylmethionine synthase isoform type-2 (Mat2a, Q3THS6); S-adenosylhomocysteine hydrolase-like protein 1 (Ahcyl1, Q80SW1); Succinate-semialdehyde dehydrogenase, mitochondrial (Aldh5a1, Q8BWF0); Phosphatidylethanolamine N-methyltransferase (Pemt, Q61907); Methionine adenosyltransferase 2 subunit beta (Mat2b, Q99LB6); Methionine synthase (Mtr, A6H5Y3); S-methylmethionine--homocysteine S-methyltransferase BHMT2 (Bhmt2, Q91WS4); Choline dehydrogenase, mitochondrial (Chdh, Q8BJ64)

Metabolites
5-Methyltetrahydrofolic acid; Acceptor; Adenosine; Adenosine triphosphate; Choline; Dimethylglycine; Homocysteine; L-Methionine; NAD; NADH; Phosphate; Phosphatidyl-N-methylethanolamine; Phosphatidyl-ethanolamide; Pyrophosphate; Reduced acceptor; S-Adenosylhomocysteine; S-Adenosylmethionine; Tetrahydrofolic acid; Water; Betaine; Betaine aldehyde

Reactions and transport
1. Transport: Choline [Extracellular Space] => Choline [Mitochondrion]
2. Choline + Acceptor => Reduced acceptor + Betaine aldehyde; enzyme: Choline dehydrogenase, mitochondrial (Chdh); EC 1.1.99.1; in Cytosol
3. NAD + Water + Betaine aldehyde => NADH + Betaine; enzyme: Alpha-aminoadipic semialdehyde dehydrogenase (Aldh5a1); in Mitochondrion
4. Transport: Betaine [Extracellular Space] => Betaine [Mitochondrion]
5. S-Adenosylhomocysteine + Water => Adenosine + Homocysteine; enzyme: Adenosylhomocysteinase (Ahcyl1); EC 3.3.1.1; in Cytosol
6. Homocysteine + Betaine => L-Methionine + Dimethylglycine; enzyme: Betaine--homocysteine S-methyltransferase 1 (Bhmt2); EC 2.1.1.5; in Cytoplasm
7. L-Methionine + Water + Adenosine triphosphate => S-Adenosylmethionine + Phosphate + Pyrophosphate; enzyme: S-adenosylmethionine synthase (Mat2a, Mat2b); EC 2.5.1.6; in Cytoplasm
8. Homocysteine + 5-Methyltetrahydrofolic acid => L-Methionine + Tetrahydrofolic acid; enzyme: Methionine synthase (Mtr); EC 2.1.1.13; in Cytoplasm
9. Phosphatidyl-ethanolamide + S-Adenosylmethionine => S-Adenosylhomocysteine + Phosphatidyl-N-methylethanolamine; enzyme: Phosphatidylethanolamine N-methyltransferase (Pemt); in Cytosol

Linked pathways
One Carbon Pool by Folate via 5-Methyltetrahydrofolic acid, Tetrahydrofolic acid

References
PMID 16141072, PMID 15489334, PMID 21183079, PMID 11087663, PMID 19468303, PMID 29262316, PMID 16022199, PMID 7657650